One subsystem of EMBL GEMs Polynucleobacter asymbioticus QLW P1DMWA 1, a genome-scale metabolic model of Polynucleobacter asymbioticus QLW P1DMWA 1: 4 reactions and 3 genes.
The model file names no subsystems; reactions are grouped by the subsystem or pathway that their identifiers have in BiGG, VMH, KEGG or MetaCyc, so a group may be only a fragment of its pathway.

1. Nicotinate-mononucleotide adenylyltransferase, EC 6.3.5.1
   ATP + Deamino-NAD+ + L-Glutamine + H2O → AMP + L-Glutamate + H+ + Nicotinamide adenine dinucleotide + Diphosphate  (cytosol)
   Genes: WP_011902527.1

2. Nicotinamide ribonucleotide phosphohydrolase, EC 3.1.3.5
   H2O + NMN → Phosphate + N Ribosylnicotinamide C11H15N2O5  (cytosol)
   Genes: WP_011902650.1 or WP_011903736.1

3. Nicotinate D-ribonucleotide synthase (ATP), EC 2.7.1.173
   ATP + Nicotinate D-ribonucleoside → ADP + H+ + Nicotinate D-ribonucleotide  (cytosol)
   Genes: WP_011902650.1 or WP_011903736.1

4. 5'-nucleotidase, EC 3.1.3.5
   H2O + Nicotinate D-ribonucleotide → Phosphate + Nicotinate D-ribonucleoside  (cytosol)

Genes: WP_011902527.1, WP_011902650.1, WP_011903736.1

Subsystem: NAD Metabolism